One subsystem of EMBL GEMs Pseudoruegeria sabulilitoris GJMS 35, a genome-scale metabolic model of Pseudoruegeria sabulilitoris GJMS 35: 59 reactions and 89 genes.
The model file names no subsystems; reactions are grouped by the subsystem or pathway that their identifiers have in BiGG, VMH, KEGG or MetaCyc, so a group may be only a fragment of its pathway.

1. 3  AMP transport inout via proton symport
   3'-AMP [extracellular space] + H+ [extracellular space] <=> H+ [cytosol] + 3'-AMP [cytosol]

2. 3  CMP transport in via proton symport
   3'-cmp [extracellular space] + H+ [extracellular space] <=> H+ [cytosol] + 3'-cmp [cytosol]

3. Guanosine 3  phsophate transport inout via proton symport
   3'-GMP [extracellular space] + H+ [extracellular space] <=> H+ [cytosol] + 3'-GMP [cytosol]

4. 3  UMP transport in via proton symport
   3'-UMP [extracellular space] + H+ [extracellular space] <=> H+ [cytosol] + 3'-UMP [cytosol]

5. L arabinitol transport via passive diffusion
   L Arabinitol [extracellular space] <=> L Arabinitol [cytosol]

6. Calcium efflux  via ABC system, EC 3.6.3, 3.6.3.8
   ATP [cytosol] + Calcium [cytosol] + H2O [cytosol] => ADP [cytosol] + H+ [cytosol] + Phosphate [cytosol] + Calcium [extracellular space]
   Genes: WP_068309467.1

7. Cadminum transport out via antiport
   Cadmium [cytosol] + H+ [extracellular space] + Potassium [extracellular space] => H+ [cytosol] + Potassium [cytosol] + Cadmium [extracellular space]
   Genes: WP_068314218.1

8. Choline sulfate transport in via ABC system
   ATP [cytosol] + H2O [cytosol] + Choline sulfate [extracellular space] => ADP [cytosol] + H+ [cytosol] + Phosphate [cytosol] + Choline sulfate [cytosol]

9. Citrate transport in via Ni complex
   Citrate [extracellular space] + H+ [extracellular space] + Nickel [extracellular space] => Citrate [cytosol] + H+ [cytosol] + Nickel [cytosol]

10. Copper export via ATPase, EC 3.6.3.4
   ATP [cytosol] + Cu2+ [cytosol] + H2O [cytosol] => ADP [cytosol] + H+ [cytosol] + Phosphate [cytosol] + Cu2+ [extracellular space]
   Genes: WP_068309089.1

11. D-alanine transport via proton symport
   D-Alanine [extracellular space] + H+ [extracellular space] <=> D-Alanine [cytosol] + H+ [cytosol]
   Genes: WP_068317022.1 or WP_068317566.1

12. Dextrin transport in via proton symport
   H+ [extracellular space] + Dextrin [extracellular space] => H+ [cytosol] + Dextrin [cytosol]

13. Dipeptide transport via ABC system  cgly
   ATP [cytosol] + H2O [cytosol] + Cys-Gly [extracellular space] => ADP [cytosol] + Cys-Gly [cytosol] + H+ [cytosol] + Phosphate [cytosol]
   Genes: WP_068314311.1 and WP_068314477.1 and WP_068316054.1 and WP_068316057.1

14. D-serine transport via proton symport
   H+ [extracellular space] + D-Serine [extracellular space] <=> H+ [cytosol] + D-Serine [cytosol]
   Genes: WP_068317566.1

15. Iron (II) transport via ABC system
   ATP [cytosol] + H2O [cytosol] + Fe2+ [extracellular space] => ADP [cytosol] + Fe2+ [cytosol] + H+ [cytosol] + Phosphate [cytosol]
   Genes: WP_068310042.1

16. D-fructose transport via PEP:Pyr PTS
   Phosphoenolpyruvate [cytosol] + D-Fructose [extracellular space] => D-Fructose 1-phosphate [cytosol] + Pyruvate [cytosol]
   Genes: WP_068308177.1 or (WP_068308517.1 and WP_068313845.1)

17. D-galactonate transport via proton symport, reversible
   D-Galactonate [extracellular space] + H+ [extracellular space] <=> D-Galactonate [cytosol] + H+ [cytosol]

18. Galactarate transport in via proton symport
   H+ [extracellular space] + D Galactarate [extracellular space] => H+ [cytosol] + D Galactarate [cytosol]

19. Galactitol transport via PEP:Pyr PTS
   Phosphoenolpyruvate [cytosol] + Galactitol [extracellular space] => Galactitol 1-phosphate [cytosol] + Pyruvate [cytosol]

20. D-glucose transport via ABC system, EC 3.6.3.17
   ATP [cytosol] + H2O [cytosol] + D-Glucose [extracellular space] => ADP [cytosol] + D-Glucose [cytosol] + H+ [cytosol] + Phosphate [cytosol]
   Genes: WP_068308320.1 and WP_068311343.1 and WP_068314094.1

21. L-glutamate transport via ABC system, EC 3.6.3.21
   ATP [cytosol] + H2O [cytosol] + L-Glutamate [extracellular space] => ADP [cytosol] + L-Glutamate [cytosol] + H+ [cytosol] + Phosphate [cytosol]
   Genes: WP_068315404.1 and WP_068315407.1

22. Glycine transport via ABC system
   ATP [cytosol] + H2O [cytosol] + Glycine [periplasm] => ADP [cytosol] + Glycine [cytosol] + H+ [cytosol] + Phosphate [cytosol]
   Genes: WP_068310945.1 and WP_068310948.1 and WP_068310951.1 and WP_068310954.1

23. Glycine betaine transport via proton symport, reversible
   Glycine betaine [extracellular space] + H+ [extracellular space] <=> Glycine betaine [cytosol] + H+ [cytosol]
   Genes: WP_068307226.1 or WP_068316660.1

24. Sn-Glycerol 3-phosphate transport via ABC system, EC 3.6.3.20
   ATP [cytosol] + H2O [cytosol] + Glycerol 3-phosphate [extracellular space] => ADP [cytosol] + Glycerol 3-phosphate [cytosol] + H+ [cytosol] + Phosphate [cytosol]
   Genes: WP_068308195.1 and WP_068308198.1 and WP_068309028.1 and WP_068311343.1

25. Hexadecanoate transport via proton symport
   H+ [periplasm] + Hexadecanoate (n-C16:0) [periplasm] => H+ [cytosol] + Hexadecanoate (n-C16:0) [cytosol]
   Genes: WP_068314365.1

26. Inositol transport in via proton symport
   H+ [extracellular space] + Myo-Inositol [extracellular space] <=> H+ [cytosol] + Myo-Inositol [cytosol]

27. Lactose transport via ABC system (import)
   ATP [cytosol] + H2O [cytosol] + Lactose [extracellular space] => ADP [cytosol] + H+ [cytosol] + Lactose [cytosol] + Phosphate [cytosol]
   Genes: WP_068314710.1 and WP_068314712.1 and WP_068314718.1

28. L lysine transport out via proton antiport reversible
   L-Lysine [cytosol] + H+ [extracellular space] => H+ [cytosol] + L-Lysine [extracellular space]
   Genes: WP_068310738.1

29. Maltose transport via ABC system, EC 3.6.3.19
   ATP [cytosol] + H2O [cytosol] + Maltose [extracellular space] => ADP [cytosol] + H+ [cytosol] + Maltose [cytosol] + Phosphate [cytosol]
   Genes: WP_068308320.1 and WP_068311343.1 and WP_068314094.1

30. MALTHPabc
   ATP [cytosol] + H2O [cytosol] + Maltoheptaose [extracellular space] => ADP [cytosol] + H+ [cytosol] + Maltoheptaose [cytosol] + Phosphate [cytosol]
   Genes: WP_068308320.1 and WP_068311343.1 and WP_068314094.1

31. MAN1P transport inout via proton symport
   H+ [extracellular space] + D-Mannose 1-phosphate [extracellular space] <=> H+ [cytosol] + D-Mannose 1-phosphate [cytosol]

32. Magnesium transport in/out via permease (no H+)
   Magnesium [extracellular space] => Magnesium [cytosol]
   Genes: WP_068308999.1 or WP_068315662.1

33. Manganese transport via ABC system, EC 3.6.3.35
   ATP [cytosol] + H2O [cytosol] + Mn2+ [extracellular space] => ADP [cytosol] + H+ [cytosol] + Mn2+ [cytosol] + Phosphate [cytosol]
   Genes: WP_068310159.1 and WP_068310161.1 and WP_068310163.1 and WP_068310165.1

34. Manganese transport in via proton symport
   H+ [extracellular space] + Mn2+ [extracellular space] => H+ [cytosol] + Mn2+ [cytosol]
   Genes: WP_082738909.1

35. NADH: quinone oxidoreductas, NQR-type
   4 H+ [cytosol] + Sodium [cytosol] + NADH [cytosol] + Ubiquinone-8 [cytosol] => NAD+ [cytosol] + Ubiquinol-8 [cytosol] + 3 H+ [periplasm] + Sodium [periplasm]
   Genes: WP_068315018.1 and WP_068315021.1 and WP_068315024.1 and WP_068315027.1 and WP_068315030.1 and WP_068315033.1

36. Ammonia ireversible transport (periplasm)
   H+ [periplasm] + Ammonium [periplasm] => H+ [cytosol] + Ammonium [cytosol]
   Genes: WP_068313057.1 or WP_068317983.1

37. O-antigen unit (O5) translocase
   H+ [periplasm] + Undecaprenyl diphosphate galactose-rhamnose-mannose-abequose-acetyl [cytosol] => H+ [cytosol] + Undecaprenyl diphosphate galactose-rhamnose-mannose-abequose-acetyl [periplasm]

38. O-antigen unit (O5) translocase
   Undecaprenyl diphosphate galactose-rhamnose-mannose-abequose-acetyl [periplasm] => Undecaprenyl diphosphate galactose-rhamnose-mannose-abequose-acetyl [extracellular space]

39. Octadecenoate transport via proton symport
   H+ [periplasm] + Octadecenoate (n-C18:1) [periplasm] => H+ [cytosol] + Octadecenoate (n-C18:1) [cytosol]

40. Pdima translocase
   Phthiocerol dimycocerosate A (Mtb) [cytosol] => Phthiocerol dimycocerosate A (Mtb) [extracellular space]

41. Phosphate transport via ABC system, EC 3.6.3.27
   ATP [cytosol] + H2O [cytosol] + Phosphate [extracellular space] => ADP [cytosol] + H+ [cytosol] + 2 Phosphate [cytosol]
   Genes: WP_068309511.1 or (WP_068309511.1 and WP_068309512.1 and WP_068309513.1 and WP_068309514.1)

42. Phosphate transport in/out via three Na+ symporter
   3 Sodium [extracellular space] + Phosphate [extracellular space] => 3 Sodium [cytosol] + Phosphate [cytosol]
   Genes: WP_068308211.1

43. Putrescine transport via ABC system, EC 3.6.3.31
   ATP [cytosol] + H2O [cytosol] + Putrescine [extracellular space] => ADP [cytosol] + H+ [cytosol] + Phosphate [cytosol] + Putrescine [cytosol]
   Genes: (WP_068308804.1 and WP_068308806.1 and WP_068308808.1 and WP_082738923.1) or (WP_068317947.1 and WP_068317950.1 and WP_068317953.1 and WP_082739333.1)

44. Raffinose transport in via proton symport
   H+ [extracellular space] + Raffinose [extracellular space] => H+ [cytosol] + Raffinose [cytosol]

45. D-ribose transport via ABC system, EC 3.6.3.17
   ATP [cytosol] + H2O [cytosol] + D-Ribose [extracellular space] => ADP [cytosol] + H+ [cytosol] + Phosphate [cytosol] + D-Ribose [cytosol]
   Genes: (WP_068308320.1 and WP_068311343.1 and WP_068314094.1) or (WP_068308429.1 and WP_068308509.1 and WP_068311630.1 and WP_068317249.1) or (WP_068310902.1 and WP_068311167.1 and WP_082739044.1 and WP_082739085.1)

46. Sulfate transport in via proton symport
   H+ [extracellular space] + Sulfate [extracellular space] => H+ [cytosol] + Sulfate [cytosol]
   Genes: WP_068311513.1 or WP_068312089.1 or WP_068312689.1

47. Spermidine transport via ABC system, EC 3.6.3.31
   ATP [cytosol] + H2O [cytosol] + Spermidine [extracellular space] => ADP [cytosol] + H+ [cytosol] + Phosphate [cytosol] + Spermidine [cytosol]
   Genes: WP_068317947.1 and WP_068317950.1 and WP_068317953.1 and WP_082739333.1

48. Sulfur diffusion
   Sulfur [extracellular space] <=> Sulfur [cytosol]
   Genes: none (spontaneous)

49. Sucrose ABC transporter (periplasm)
   ATP [cytosol] + H2O [cytosol] + Sucrose [periplasm] => ADP [cytosol] + H+ [cytosol] + Phosphate [cytosol] + Sucrose [cytosol]
   Genes: WP_068309633.1 and WP_068309634.1 and WP_068311343.1 and WP_082738990.1

50. Sulfate transport via ABC system, EC 3.6.3.25
   ATP [cytosol] + H2O [cytosol] + Sulfate [extracellular space] => ADP [cytosol] + H+ [cytosol] + Phosphate [cytosol] + Sulfate [cytosol]
   Genes: WP_068312089.1

51. Taurine transport via ABC system, EC 3.6.3.36
   ATP [cytosol] + H2O [cytosol] + Taurine [extracellular space] => ADP [cytosol] + H+ [cytosol] + Phosphate [cytosol] + Taurine [cytosol]
   Genes: (WP_068307636.1 and WP_068316702.1 and WP_082738886.1) or (WP_068308821.1 and WP_068308823.1 and WP_068309085.1)

52. Thiamine transport via ABC system
   ATP [cytosol] + H2O [cytosol] + Thiamin [extracellular space] => ADP [cytosol] + H+ [cytosol] + Phosphate [cytosol] + Thiamin [cytosol]
   Genes: WP_068307228.1 and WP_068307230.1 and WP_068307232.1

53. Trehalose  transport via ABC system
   ATP [cytosol] + H2O [cytosol] + Trehalose [extracellular space] => ADP [cytosol] + H+ [cytosol] + Phosphate [cytosol] + Trehalose [cytosol]
   Genes: WP_068308320.1 and WP_068311343.1 and WP_068314094.1

54. Trehalose transport via PEP:Pyr PTS, EC 2.7.1.69
   Phosphoenolpyruvate [cytosol] + Trehalose [extracellular space] => Pyruvate [cytosol] + Alpha,alpha'-Trehalose 6-phosphate [cytosol]

55. Thiosulfate transport via ABC system, EC 3.6.3.25
   ATP [cytosol] + H2O [cytosol] + Thiosulfate [extracellular space] => ADP [cytosol] + H+ [cytosol] + Phosphate [cytosol] + Thiosulfate [cytosol]
   Genes: WP_068312089.1

56. D-xylose transport via ABC system
   ATP [cytosol] + H2O [cytosol] + D-Xylose [extracellular space] => ADP [cytosol] + H+ [cytosol] + Phosphate [cytosol] + D-Xylose [cytosol]
   Genes: (WP_068308320.1 and WP_068311343.1 and WP_068314094.1) or (WP_068310008.1 and WP_068310145.1 and WP_068314690.1) or (WP_068317249.1 and WP_068318040.1 and WP_068318257.1)

57. Zinc transport out via antiport
   Zinc [cytosol] + H+ [extracellular space] + Potassium [extracellular space] => H+ [cytosol] + Potassium [cytosol] + Zinc [extracellular space]
   Genes: WP_068314218.1

58. Formate transport in via proton symport
   Formate [extracellular space] + H+ [extracellular space] => Formate [cytosol] + H+ [cytosol]
   Genes: WP_068311609.1

59. Formate transport via diffusion
   Formate [cytosol] => Formate [extracellular space]
   Genes: WP_068311609.1

Subsystem: Transport